Organism: Bradyrhizobium neotropicale. Proteins placed by automatic annotation (unreviewed entries).

Member: aldose 1-epimerase (EC 5.1.3.3). Genes: AXW67_26110 (A0A176YSI9)
  alpha-D-glucose = beta-D-glucose [RHEA:10264]

Pathway: hexose metabolism (carbohydrate metabolism) in Bradyrhizobium neotropicale.
